Glycerol degradation via glycerol kinase pathway in Pseudooceanicola atlanticus

Class: Polyol metabolism. Proteins placed by automatic annotation (unreviewed entries).

Sub-pathway: sn-glycerol 3-phosphate from glycerol
Step 1 of 1: glycerol kinase (EC 2.7.1.30). Genes: glpK (ATO9_11835, A0A0A0EBP8)
  glycerol + ATP = sn-glycerol 3-phosphate + ADP + H(+) [RHEA:21644]
